Isopentenyl diphosphate biosynthesis via DXP pathway in Actinomadura mexicana

Class: Isoprenoid biosynthesis. Proteins placed by automatic annotation (unreviewed entries).

Sub-pathway: isopentenyl diphosphate from 1-deoxy-D-xylulose 5-phosphate
Step 1 of 6: 1-deoxy-D-xylulose-5-phosphate reductoisomerase (EC 1.1.1.267). Genes: dxr (SAMN06265355_106250, A0A238YUL6)
  2-C-methyl-D-erythritol 4-phosphate + NADP(+) = 1-deoxy-D-xylulose 5-phosphate + NADPH + H(+) [RHEA:13717]
Step 2 of 6: 2-C-methyl-D-erythritol 4-phosphate cytidylyltransferase (EC 2.7.7.60). Genes: ispD (SAMN06265355_109343, A0A239B1U9), ispD (SAMN06265355_1188, A0A239ENS7)
  2-C-methyl-D-erythritol 4-phosphate + CTP + H(+) = 4-CDP-2-C-methyl-D-erythritol + diphosphate [RHEA:13429]
Step 3 of 6: 4-(cytidine 5'-diphospho)-2-C-methyl-D-erythritol kinase (EC 2.7.1.148). Genes: ispE (SAMN06265355_103262, A0A238WT49)
  4-CDP-2-C-methyl-D-erythritol + ATP = 4-CDP-2-C-methyl-D-erythritol 2-phosphate + ADP + H(+) [RHEA:18437]
Step 4 of 6: 2-C-methyl-D-erythritol 2,4-cyclodiphosphate synthase (EC 4.6.1.12). Genes: ispF (SAMN06265355_10969, A0A239ANG1)
  4-CDP-2-C-methyl-D-erythritol 2-phosphate = 2-C-methyl-D-erythritol 2,4-cyclic diphosphate + CMP [RHEA:23864]
Step 5 of 6: (E)-4-hydroxy-3-methylbut-2-enyl-diphosphate synthase (flavodoxin) (EC 1.17.7.3). Genes: ispG (SAMN06265355_104453, A0A238XKN2), ispG (SAMN06265355_106248, A0A238YUQ9)
  (2E)-4-hydroxy-3-methylbut-2-enyl diphosphate + oxidized [flavodoxin] + H2O + 2 H(+) = 2-C-methyl-D-erythritol 2,4-cyclic diphosphate + reduced [flavodoxin] [RHEA:43604]
Step 6 of 6: 4-hydroxy-3-methylbut-2-enyl diphosphate reductase (EC 1.17.7.4). Genes: ispH (SAMN06265355_103375, A0A238WW02), ispH (SAMN06265355_104455, A0A238XKN7)
  dimethylallyl diphosphate + 2 oxidized [2Fe-2S]-[ferredoxin] + H2O = (2E)-4-hydroxy-3-methylbut-2-enyl diphosphate + 2 reduced [2Fe-2S]-[ferredoxin] + 2 H(+) [RHEA:24825]
  isopentenyl diphosphate + 2 oxidized [2Fe-2S]-[ferredoxin] + H2O = (2E)-4-hydroxy-3-methylbut-2-enyl diphosphate + 2 reduced [2Fe-2S]-[ferredoxin] + 2 H(+) [RHEA:24488]
